Organism: Caenorhabditis elegans

Inferred computationally, by protein orthology, from the curated human pathway; names of forms and residue numbers follow that pathway's proteins.

Steps in order:

(1) SRC promotes RAC1 and CDC42 activation by phosphorylating RAC1 and CDC42 GEFs
Inputs: ATP + SRC targeted RAC1/CDC42 GEFs
Outputs: ADP + SRC-phosphorylated RAC1/CDC42 GEFs
Location: cytosol
Catalysed by: phospho-MyrG-p-Y419-SRC (src-1) [plasma membrane], protein tyrosine kinase activity (active unit: phospho-MyrG-p-Y419-SRC (src-1)) (EC 2.7.10.2)
Where:
  SRC targeted RAC1/CDC42 GEFs = any of SRC-targeted RAC1 GEFs, SRC-targeted CDC42 GEFs
  SRC-targeted RAC1 GEFs = any of DOCK180:ELMO1,ELMO2, vav-1
  DOCK180:ELMO1,ELMO2 = complex of ced-5, ced-12
  SRC-targeted CDC42 GEFs = any of frm-3
  SRC-phosphorylated RAC1/CDC42 GEFs = any of SRC-phosphorylated RAC1 GEFs, SRC-phosphorylated CDC42 GEFs
  SRC-phosphorylated RAC1 GEFs = any of p-Y722-DOCK1:p-Y724-ELMO1, phospho-vav-1 {O4'-phospho-L-tyrosine at 172}
  p-Y722-DOCK1:p-Y724-ELMO1 = complex of phospho-ced-5, phospho-ced-12
  phospho-ced-5: with O4'-phospho-L-tyrosine at 722
  phospho-ced-12: with O4'-phospho-L-tyrosine at 724
  SRC-phosphorylated CDC42 GEFs = any of phospho-frm-3
  phospho-frm-3: with O4'-phospho-L-tyrosine
  phospho-MyrG-p-Y419-SRC (src-1): with N-myristoylglycine at 2, O4'-phospho-L-tyrosine at 419
Evidence (PubMed): 25957600, 26205662, 19321744, 17686471, 18653540, 22163037, 16339142, 25428919, 18463161, 25666508, 28278510, 16943322, 15485841, 22323579, 18234668, 30683798, 35085554, 12810717
Next: step 2

(2) SRC-phosphorylated RAC1,(CDC42) GEFs activate RAC1,(CDC42)
Inputs: RAC1:GDP,(CDC42:GDP) [plasma membrane] + GTP [cytosol]
Outputs: GDP [cytosol] + RAC1:GTP,(CDC42:GTP) [plasma membrane]
Catalysed by: SRC-phosphorylated RAC1/CDC42 GEFs [cytosol], guanyl-nucleotide exchange factor activity
Where:
  RAC1:GDP,(CDC42:GDP) = any of RAC1:GDP, CDC42:GDP
  RAC1:GDP = complex of GGC-PalmC-RAC1 (ced-10), GDP
  GGC-PalmC-RAC1 (ced-10): with S-palmitoyl-L-cysteine at 178, S-geranylgeranyl-L-cysteine at 189
  CDC42:GDP = complex of CDC42 (cdc-42), GDP
  RAC1:GTP,(CDC42:GTP) = any of RAC1:GTP, CDC42:GTP
  RAC1:GTP = complex of GTP, RAC1 (ced-10)
  CDC42:GTP = complex of CDC42 (cdc-42), GTP
Evidence (PubMed): 25957600, 26205662, 19321744, 17686471, 18653540, 22163037, 16339142, 25428919, 18463161, 25666508, 28278510, 16943322, 15485841, 22323579, 18234668, 30683798, 35085554, 12810717

Members (7): cdc-42, ced-10, ced-12, ced-5, frm-3, src-1, vav-1

These steps make up the pathway: SRC activates STAT3 in a quantitative manner, through Cadherin-11 (CDH11), RAC1 and gp130 (IL6ST)
Reactome R-CEL-9958810

Parent pathway: Activation of STAT3 by cadherin engagement

Evidence (PubMed): 9566875, 35411090, 2426583, 20150616, 15917293, 9566874, 36010614, 29458077